A KEGG organism pathway
Organism: Weissella soli (Prokaryotes > Bacteria > Bacilli > Weissella)
Genes are placed on KEGG's reference pathway by orthology. The organism may not use every step.
Only part of this genome's gene assignments is listed here.

Reactions:
* Catechol => 2-Hydroxymuconate semialdehyde. Catechol + Oxygen <=> 2-Hydroxymuconate semialdehyde (R00816, EC 1.13.11.2). Catalysed by catechol 2,3-dioxygenase: catE (WSWS_00974).
* 2-Hydroxy-2,4-pentadienoate => 4-Hydroxy-2-oxopentanoate. 2-Hydroxy-2,4-pentadienoate + H2O <=> 4-Hydroxy-2-oxopentanoate (R02601, EC 4.2.1.80). Catalysed by 2-keto-4-pentenoate hydratase: WSWS_01413.
* 2-Hydroxymuconate <=> gamma-Oxalocrotonate (R03966, EC 5.3.2.6). Catalysed by 4-oxalocrotonate tautomerase: WSWS_00878.
* 2-Carboxy-2,5-dihydro-5-oxofuran-2-acetate <=> 2-Oxo-2,3-dihydrofuran-5-acetate. 2-Carboxy-2,5-dihydro-5-oxofuran-2-acetate <=> 2-Oxo-2,3-dihydrofuran-5-acetate + CO2 (R03470, EC 4.1.1.44). Catalysed by 4-carboxymuconolactone decarboxylase: WSWS_00726.
* 3-Sulfocatechol => 2-Hydroxymuconate. 3-Sulfocatechol + Oxygen + H2O <=> 2-Hydroxymuconate + Sulfite (R07795, EC 1.13.11.2). Catalysed by catechol 2,3-dioxygenase: catE.

Name of this pathway: Benzoate degradation - Weissella soli
KEGG pathway wso00362
Class: Metabolism > Xenobiotics biodegradation and metabolism
